Organism: Panicum hallii
Source: MapMan bin assignment (PLAZA 5.0)

Genes assigned to this bin (6):
Pahal.3G157000, Pahal.6G044500, Pahal.3G159800, Pahal.8G140300, Pahal.9G516600, Pahal.9G002700

MapMan bin: RNA biosynthesis > organelle machinery > transcriptional regulation > basal transcription factor (Sigma)
Identifier: 15.6.2.1
Parent bin: RNA biosynthesis > organelle machinery > transcriptional regulation
